# Cell cycle organisation > DNA replication > initiation > GINS DNA replication fork maintenance complex > component PSF2

Organism: Solanum tuberosum
Source: MapMan bin assignment (PLAZA 5.0)

Genes assigned to this bin (1):
- LOC102583513 (DNA replication complex GINS protein PSF2)

Identifier: 13.2.2.5.2
Parent bin: Cell cycle organisation > DNA replication > initiation > GINS DNA replication fork maintenance complex
